A KEGG organism pathway
Organism: Parascardovia denticolens (Prokaryotes > Bacteria > Actinomycetota > Parascardovia)
Derived from the reference map by orthology, which does not show that the pathway is active here.

Reactions:
- 1D-myo-Inositol 3-phosphate => myo-Inositol. 1D-myo-Inositol 3-phosphate + H2O <=> myo-Inositol + Orthophosphate (R01187, EC 3.1.3.25). Catalysed by myo-inositol-1(or 4)-monophosphatase: PSDT_1160.
- Inositol 1-phosphate => myo-Inositol. Inositol 1-phosphate + H2O <=> myo-Inositol + Orthophosphate (R01185, EC 3.1.3.25). Catalysed by myo-inositol-1(or 4)-monophosphatase: PSDT_1160.
- Glycerone phosphate => D-Glyceraldehyde 3-phosphate. D-Glyceraldehyde 3-phosphate <=> Glycerone phosphate (R01015, EC 5.3.1.1). Catalysed by triosephosphate isomerase (TIM): PSDT_0820.
- 1D-myo-Inositol 3-phosphate => 1-Phosphatidyl-1D-myo-inositol 3-phosphate. 1D-myo-Inositol 3-phosphate + CDP-diacylglycerol <=> 1-Phosphatidyl-1D-myo-inositol 3-phosphate + CMP (R13328, EC 2.7.8.-). Catalysed by phosphatidylinositol phosphate synthase: PSDT_0811.
- myo-Inositol 4-phosphate => myo-Inositol. myo-Inositol 4-phosphate + H2O <=> myo-Inositol + Orthophosphate (R01186, EC 3.1.3.25). Catalysed by myo-inositol-1(or 4)-monophosphatase: PSDT_1160.
- D-Glucose 6-phosphate <=> 1D-myo-Inositol 3-phosphate (R07324, EC 5.5.1.4). Catalysed by myo-inositol-1-phosphate synthase: PSDT_0121.

This pathway is Inositol phosphate metabolism - Parascardovia denticolens.
KEGG pathway pdo00562
Class: Metabolism > Carbohydrate metabolism
